Purine and Pyrimidine Biosynthesis in Halomonas boliviensis LC1
Subsystem of EMBL GEMs Halomonas boliviensis LC1, a genome-scale metabolic model of Halomonas boliviensis LC1. It holds 22 reactions and 22 genes.
The model file names no subsystems; reactions are grouped by the subsystem or pathway that their identifiers have in BiGG, VMH, KEGG or MetaCyc, so a group may be only a fragment of its pathway.

- L-Aspartate + GTP + IMP -> N6-(1,2-Dicarboxyethyl)-AMP + GDP + 2 H+ + Phosphate in the cytosol. Adenylosuccinate synthase (EC 6.3.4.4), encoded by WP_007114654.1.
- N6-(1,2-Dicarboxyethyl)-AMP <-> AMP + Fumarate in the cytosol. Adenylsuccinate lyase (EC 4.3.2.2), encoded by WP_007111076.1.
- (S)-2-[5-Amino-1-(5-phospho-D-ribosyl)imidazole-4-carboxamido]succinate <-> 5-Amino-1-(5-Phospho-D-ribosyl)imidazole-4-carboxamide + Fumarate in the cytosol. Adenylosuccinate lyase (EC 4.3.2.2), encoded by WP_007111076.1.
- 10-Formyltetrahydrofolate + 5-Amino-1-(5-Phospho-D-ribosyl)imidazole-4-carboxamide <-> 5-Formamido-1-(5-phospho-D-ribosyl)imidazole-4-carboxamide + 5,6,7,8-Tetrahydrofolate in the cytosol. Phosphoribosylaminoimidazolecarboxamide formyltransferase (EC 2.1.2.3), encoded by WP_040481372.1.
- H2O + IMP <-> 5-Formamido-1-(5-phospho-D-ribosyl)imidazole-4-carboxamide in the cytosol. IMP cyclohydrolase (EC 3.5.4.10), encoded by WP_040481372.1.
- 10-Formyltetrahydrofolate + N1-(5-Phospho-D-ribosyl)glycinamide <-> N2-Formyl-N1-(5-phospho-D-ribosyl)glycinamide + H+ + 5,6,7,8-Tetrahydrofolate in the cytosol. Phosphoribosylglycinamide formyltransferase (EC 2.1.2.2), encoded by WP_007114427.1.
- ATP + N2-Formyl-N1-(5-phospho-D-ribosyl)glycinamide + L-Glutamine + H2O -> ADP + 2-(Formamido)-N1-(5-phospho-D-ribosyl)acetamidine + L-Glutamate + H+ + Phosphate in the cytosol. Phosphoribosylformylglycinamidine synthase (EC 6.3.5.3), encoded by WP_007113841.1.
- ATP + 2-(Formamido)-N1-(5-phospho-D-ribosyl)acetamidine -> ADP + 5-amino-1-(5-phospho-D-ribosyl)imidazole + 2 H+ + Phosphate in the cytosol. Phosphoribosylaminoimidazole synthase (EC 6.3.3.1), encoded by WP_007114426.1.
- L-Aspartate + Carbamoyl phosphate -> N-Carbamoyl-L-aspartate + H+ + Phosphate in the cytosol. Aspartate carbamoyltransferase (EC 2.1.3.2), encoded by WP_007112146.1.
- (S)-Dihydroorotate + H2O <-> N-Carbamoyl-L-aspartate + H+ in the cytosol. Dihydroorotase (EC 3.5.2.3), encoded by WP_007114195.1.
- ATP + L-Glutamine + H2O + UTP -> ADP + CTP + L-Glutamate + 2 H+ + Phosphate in the cytosol. CTP synthase (glutamine) (EC 6.3.4.2), encoded by WP_040479310.1.
- (S)-Dihydroorotate + Ubiquinone-8 -> Orotate + Ubiquinol-8 in the cytosol. Dihydoorotic acid dehydrogenase (quinone8), encoded by WP_007111058.1.
- Orotidine 5'-phosphate + Diphosphate <-> Orotate + 5-Phospho-alpha-D-ribose 1-diphosphate in the cytosol. Orotate phosphoribosyltransferase (EC 2.4.2.10), encoded by WP_007112245.1.
- L-Glutamine + H2O + 5-Phospho-alpha-D-ribose 1-diphosphate -> L-Glutamate + Diphosphate + 5-Phospho-beta-D-ribosylamine in the cytosol. Glutamine phosphoribosyldiphosphate amidotransferase (EC 2.4.2.14), encoded by WP_009286952.1.
- ATP + Glycine + 5-Phospho-beta-D-ribosylamine <-> ADP + N1-(5-Phospho-D-ribosyl)glycinamide + H+ + Phosphate in the cytosol. Phosphoribosylglycinamide synthase (EC 6.3.4.13), encoded by WP_007113314.1.
- (S)-Dihydroorotate + Menaquinone 8 -> Menaquinol 8 + Orotate in the cytosol. Dihydroorotic acid (menaquinone-8), encoded by WP_007111058.1.
- (S)-Dihydroorotate + O2 -> Hydrogen peroxide + Orotate in the cytosol. Dihydoorotic acid dehydrogenase  irreversible (EC 1.3.99.11), encoded by WP_007111058.1.
- H2O + IMP + Nicotinamide adenine dinucleotide -> H+ + Nicotinamide adenine dinucleotide - reduced + Xanthosine 5'-phosphate in the cytosol. IMP dehydrogenase (EC 1.1.1.205), encoded by WP_007111260.1 or WP_007111460.1 or WP_007112642.1 or WP_007113628.1.
- ATP + Ammonium + Xanthosine 5'-phosphate -> AMP + GMP + 2 H+ + Diphosphate in the cytosol. GMP synthase (EC 6.3.5.2), encoded by WP_007113933.1 or WP_007114859.1.
- ATP + L-Glutamine + H2O + Xanthosine 5'-phosphate -> AMP + L-Glutamate + GMP + 2 H+ + Diphosphate in the cytosol. GMP synthase (EC 6.3.5.2), encoded by WP_007111459.1 or WP_007113933.1 or WP_007114859.1.
- H+ + Orotidine 5'-phosphate -> CO2 + UMP in the cytosol. Orotidine-5'-phosphate decarboxylase (EC 4.1.1.23), encoded by WP_007113229.1.
- 5-amino-1-(5-phospho-D-ribosyl)imidazole-4-carboxylate + L-Aspartate + ATP -> (S)-2-[5-Amino-1-(5-phospho-D-ribosyl)imidazole-4-carboxamido]succinate + ADP + H+ + Phosphate in the cytosol. Phosphoribosylaminoimidazolesuccinocarboxamide synthase (EC 6.3.2.6), encoded by WP_007113827.1.